Bradi1g46060 targets
Brachypodium distachyon, PlantRegMap

Method: promoter motif matches that lie in conserved elements or pass the FunTFBS conservation filter

Targets with a functional binding site (FunTFBS) (36):
Bradi1g23070, Bradi2g55050, Bradi1g03910, Bradi4g40785, Bradi4g33450, Bradi2g36000, Bradi2g01360, Bradi3g55730, Bradi4g05600, Bradi2g56145, Bradi2g17660, Bradi2g10880, Bradi3g31110, Bradi3g31115, Bradi4g40850, Bradi1g65820, Bradi2g41330, Bradi1g32530, Bradi1g18800, Bradi3g05665, Bradi1g25297, Bradi1g18796, Bradi3g16250, Bradi2g08700, Bradi1g33330,
Bradi1g12910, Bradi2g17974, Bradi1g03730, Bradi1g17430, Bradi3g47985, Bradi5g08857, Bradi4g40780, Bradi2g61017, Bradi2g36890, Bradi2g53411, Bradi2g39493

Targets with a motif in a conserved element (112):
Bradi1g07850, Bradi1g52562, Bradi1g02150, Bradi1g01610, Bradi2g24905, Bradi1g21200, Bradi3g56340, Bradi5g16980, Bradi3g33140, Bradi4g36460, Bradi2g22787, Bradi3g36390, Bradi1g58970, Bradi4g06040, Bradi2g60810, Bradi3g14040, Bradi3g36370, Bradi1g21900, Bradi1g51242, Bradi2g55132, Bradi4g36160, Bradi4g04820, Bradi4g16023, Bradi3g51930, Bradi4g29846,
Bradi3g42580, Bradi2g00570, Bradi3g50700, Bradi2g23730, Bradi1g02597, Bradi1g15170, Bradi2g56260, Bradi2g12933, Bradi1g59982, Bradi3g18300, Bradi3g42640, Bradi1g07470, Bradi3g05760, Bradi1g67960, Bradi1g25390, Bradi3g40640, Bradi2g24090, Bradi3g53100, Bradi1g42737, Bradi3g07230, Bradi3g05767, Bradi1g20190, Bradi4g03820, Bradi2g26590, Bradi1g60030,
Bradi1g24760, Bradi4g03840, Bradi1g14750, Bradi3g51660, Bradi3g54865, Bradi3g16680, Bradi1g47945, Bradi5g25570, Bradi2g61500, Bradi1g36511, Bradi5g01010, Bradi1g77700, Bradi2g61717, Bradi1g22180, Bradi1g46540, Bradi3g13960, Bradi1g08900, Bradi2g54080, Bradi3g02555, Bradi2g54530, Bradi3g52590, Bradi2g55140, Bradi4g03810, Bradi1g55230, Bradi3g30200,
Bradi2g21760, Bradi1g58350, Bradi1g66150, Bradi1g36711, Bradi5g19358, Bradi1g55170, Bradi2g16627, Bradi5g17150, Bradi1g75210, Bradi2g59212, Bradi2g57470, Bradi4g15230, Bradi2g59920, Bradi2g21250, Bradi3g36250, Bradi3g30510, Bradi3g38600, Bradi4g19553, Bradi3g29280, Bradi1g65540, Bradi4g42080, Bradi1g49990, Bradi1g27735, Bradi3g49260, Bradi3g30040,
Bradi1g66650, Bradi3g14946, Bradi3g36760, Bradi2g12470, Bradi2g12937, Bradi3g17476, Bradi5g01546, Bradi1g03850, Bradi4g15295, Bradi2g60800, Bradi1g43950, Bradi1g17930
